Organism: Oryza brachyantha
Source: MapMan bin assignment (PLAZA 5.0)

Genes assigned to this bin (2):
- LOC102701096 (protein HOTHEAD-like)
- LOC102721191 (protein HOTHEAD)

MapMan bin: Cell wall organisation > cutin and suberin > cuticular lipid formation > omega-hydroxy fatty acyl dehydrogenase
Identifier: 21.9.1.4
Parent bin: Cell wall organisation > cutin and suberin > cuticular lipid formation
